Protein modification > phosphorylation > protein serine/threonine phosphatase superfamily > PPM/PP2C Mn/Mg-dependent phosphatase families > clade C phosphatase
Brassica oleracea, MapMan bin assignment (PLAZA 5.0)

Identifier: 18.4.25.2.3
Parent bin: Protein modification > phosphorylation > protein serine/threonine phosphatase superfamily > PPM/PP2C Mn/Mg-dependent phosphatase families

Genes assigned to this bin (10):
- BolC5t33728H
- BolC4t21759H
- BolC4t27911H
- BolC5t29334H
- BolC3t16629H
- BolC5t34510H
- BolC8t47121H
- BolC4t23732H
- BolC4t22929H
- BolC9t60150H
